Pyrimidine metabolism in Capnocytophaga periodontitidis
Subsystem of 2795027.4 (emmamglass/ProbioticsAndWomensHealth), a genome-scale metabolic model of Capnocytophaga periodontitidis. It holds 60 reactions and 46 genes.
The model file names no subsystems; reactions are grouped by the subsystem or pathway that their identifiers have in BiGG, VMH, KEGG or MetaCyc, so a group may be only a fragment of its pathway.
Gene identifiers with a prefix, such as capn:CBG49_11430, appear to be sequence matches in KEGG and can belong to other species.

1. ODCase, EC 4.1.1.23
   Orotidylic acid + H+ -> UMP + CO2  (cytosol)
   Genes: capn:CBG49_11430

2. Rxnqt-4150, EC 3.1.3.5
   H2O + UMP -> Uridine + Phosphate  (cytosol)
   Genes: ori:Q785_02475 or ibu:IB211_02953c or capn:CBG49_07465 or mdv:C5Q96_06450 or capn:CBG49_10355

3. Uridine:Phosphate Alpha-D-Ribosyltransferase, EC 2.4.2.2, 2.4.2.3
   Phosphate + Uridine <-> Uracil + Ribose 1-phosphate  (cytosol)
   Genes: capn:CBG49_11530

4. UMP diphosphorylase, EC 2.4.2.9
   Uracil + PRPP -> PPi + H+ + UMP  (cytosol)
   Genes: capn:CBG49_11165 or capn:CBG49_09325 or cspu:CGC55_08475

5. Ump Kinase, EC 2.7.4.14, 2.7.4.22, 2.7.4.4
   ATP + H+ + UMP <-> ADP + UDP  (cytosol)
   Genes: cspu:CGC55_13940 or coc:Coch_1409

6. ITP:uridine 5'-phosphotransferase, EC 2.7.1.48
   ITP + Uridine <-> H+ + IDP + UMP  (cytosol)
   Genes: capn:CBG49_08220

7. ITP:cytidine 5'-phosphotransferase, EC 2.7.1.48
   ITP + Cytidine <-> CMP + H+ + IDP  (cytosol)
   Genes: capn:CBG49_08220

8. dUTP:uridine 5'-phosphotransferase, EC 2.7.1.48
   Uridine + dUTP <-> H+ + UMP + dUDP  (cytosol)
   Genes: capn:CBG49_08220

9. dGTP:uridine 5'-phosphotransferase, EC 2.7.1.48
   dGTP + Uridine <-> H+ + UMP + dGDP  (cytosol)
   Genes: capn:CBG49_08220

10. GTP:uridine 5'-phosphotransferase, EC 2.7.1.48
   GTP + Uridine <-> GDP + H+ + UMP  (cytosol)
   Genes: capn:CBG49_08220

11. UTP:uridine 5'-phosphotransferase, EC 2.7.1.48
   UTP + Uridine <-> UDP + H+ + UMP  (cytosol)
   Genes: capn:CBG49_08220

12. dCTP:uridine 5'-phosphotransferase, EC 2.7.1.48
   Uridine + dCTP <-> H+ + UMP + dCDP  (cytosol)
   Genes: capn:CBG49_08220

13. dTTP:uridine 5'-phosphotransferase, EC 2.7.1.48
   Uridine + TTP <-> H+ + UMP + dTDP  (cytosol)
   Genes: capn:CBG49_08220

14. ATP:uridine 5'-phosphotransferase, EC 2.7.1.48
   ATP + Uridine <-> ADP + H+ + UMP  (cytosol)
   Genes: capn:CBG49_08220 or tlt:OCC_10494

15. dATP:uridine 5'-phosphotransferase, EC 2.7.1.48
   dATP + Uridine <-> H+ + UMP + dADP  (cytosol)
   Genes: capn:CBG49_08220

16. dATP:cytidine 5'-phosphotransferase, EC 2.7.1.48
   dATP + Cytidine <-> CMP + H+ + dADP  (cytosol)
   Genes: capn:CBG49_08220

17. Dtdp Phosphotransferase, EC 2.7.4.6
   dTDP + ATP <-> TTP + ADP  (cytosol)
   Genes: capn:CBG49_02945

18. dTTP:cytidine 5'-phosphotransferase, EC 2.7.1.48
   TTP + Cytidine <-> CMP + H+ + dTDP  (cytosol)
   Genes: capn:CBG49_08220

19. ATP:dTMP phosphotransferase, EC 2.7.4.12, 2.7.4.13, 2.7.4.9
   ATP + H+ + dTMP <-> ADP + dTDP  (cytosol)

20. Dcdp Phosphotransferase, EC 2.7.4.6
   dCDP + ATP <-> dCTP + ADP  (cytosol)
   Genes: capn:CBG49_02945

21. dCTP:cytidine 5'-phosphotransferase, EC 2.7.1.48
   dCTP + Cytidine <-> CMP + H+ + dCDP  (cytosol)
   Genes: capn:CBG49_08220

22. 2'-Deoxycytidine diphosphate:oxidized-thioredoxin 2'-oxidoreductase, EC 1.17.4.1
   CDP + trdrd <-> H2O + dCDP + trdox  (cytosol)
   Genes: capn:CBG49_10245 or capn:CBG49_04265

23. Cytidylate Kinase, EC 2.7.4.14, 2.7.4.25
   ATP + H+ + dCMP <-> ADP + dCDP  (cytosol)
   Genes: coc:Coch_1409

24. Thioredoxin Reductase (Nadph), EC 1.6.4.5, 1.8.1.9
   NADPH + H+ + trdox <-> NADP + trdrd  (cytosol)
   Genes: sphz:E3D81_00260 or dpb:BABL1_gene_827 or capn:CBG49_09680 or cspu:CGC55_03835 or req:REQ_25220 or bug:BC1001_1598

25. 2'-Deoxyuridine 5'-diphosphate:oxidized-thioredoxin, EC 1.17.4.1
   UDP + trdrd <-> H2O + dUDP + trdox  (cytosol)
   Genes: capn:CBG49_10245 or capn:CBG49_04265

26. Dudp Phosphotransferase, EC 2.7.4.6
   dUDP + ATP <-> dUTP + ADP  (cytosol)
   Genes: capn:CBG49_02945

27. Dutp Pyrophosphatase, EC 3.6.1.19, 3.6.1.23
   H2O + dUTP -> PPi + 2 H+ + dUMP  (cytosol)
   Genes: capn:CBG49_09300 or capn:CBG49_13380 or cspu:CGC55_10650

28. ATP:deoxyuridine 5'-phosphotransferase, EC 2.7.1.21
   Deoxyuridine + ATP <-> dUMP + ADP + H+  (cytosol)
   Genes: cspu:CGC55_11410

29. 5'-Nucleotidase (Dump), EC 3.1.3.5
   H2O + dUMP -> Phosphate + Deoxyuridine  (cytosol)
   Genes: ori:Q785_02475 or ibu:IB211_02953c or capn:CBG49_07465 or mdv:C5Q96_06450 or capn:CBG49_10355

30. deoxyuridine:orthophosphate 2-deoxy-D-ribosyltransferase, EC 2.4.2.1, 2.4.2.23, 2.4.2.3
   Phosphate + Deoxyuridine <-> Uracil + deoxyribose-1-phosphate  (cytosol)
   Genes: cspu:CGC55_14105 or capn:CBG49_11530

31. 5,6-Dihydrouracil:NAD+ oxidoreductase, EC 1.3.1.1
   Hydrouracil + NAD <-> NADH + H+ + Uracil  (cytosol)
   Genes: ctyk:CTK_C12580

32. Deoxycytidine aminohydrolase, EC 3.5.4.14, 3.5.4.5
   H2O + H+ + Deoxycytidine <-> NH3 + Deoxyuridine  (cytosol)
   Genes: capn:CBG49_08835

33. Dcmp Aminohydrolase, EC 3.5.4.12
   H2O + H+ + dCMP <-> NH3 + dUMP  (cytosol)
   Genes: capn:CBG49_12250

34. 5,10-Methylenetetrahydrofolate:dUMP C-methyltransferase, EC 2.1.1.45
   5-10-Methylenetetrahydrofolate + dUMP -> dTMP + Dihydrofolate  (cytosol)
   Genes: capn:CBG49_04045

35. ATP:thymidine 5'-phosphotransferase, EC 2.7.1.21
   Thymidine + ATP <-> dTMP + ADP + H+  (cytosol)
   Genes: cspu:CGC55_11410

36. 5'-nucleotidase (dTMP), EC 3.1.3.35, 3.1.3.5
   H2O + dTMP -> Phosphate + Thymidine  (cytosol)
   Genes: ori:Q785_02475 or ibu:IB211_02953c or capn:CBG49_07465 or mdv:C5Q96_06450 or capn:CBG49_10355

37. dUTP:cytidine 5'-phosphotransferase, EC 2.7.1.48
   dUTP + Cytidine <-> CMP + H+ + dUDP  (cytosol)
   Genes: capn:CBG49_08220

38. dGTP:cytidine 5'-phosphotransferase, EC 2.7.1.48
   dGTP + Cytidine <-> CMP + H+ + dGDP  (cytosol)
   Genes: capn:CBG49_08220

39. Cytidine Deaminase, EC 3.5.4.5
   H2O + H+ + Cytidine <-> NH3 + Uridine  (cytosol)
   Genes: capn:CBG49_08835

40. ATP:pseudouridine 5'-phosphotransferase, EC 2.7.1.83
   Pseudouridine + ATP <-> Pseudouridine 5'-phosphate + ADP + H+  (cytosol)
   Genes: csq:CSCA_5162

41. CARBPSYN-RXN, EC 6.3.5.5
   H2O + 2 ATP + L-Glutamine + H2CO3 -> 2 ADP + Phosphate + L-Glutamate + 2 H+ + Carbamoylphosphate  (cytosol)
   Genes: haxi:HAALTHF_04080n or ccyn:CGC48_07325 or clk:CGC53_02265 or capn:CBG49_13280

42. ASPCARBTRANS-RXN, EC 2.1.3.2
   L-Aspartate + Carbamoylphosphate -> N-Carbamoyl-L-aspartate + Phosphate + H+  (cytosol)
   Genes: capn:CBG49_06430

43. Dihydroorotase, EC 3.5.2.3
   H+ + N-Carbamoyl-L-aspartate <-> S-Dihydroorotate + H2O  (cytosol)
   Genes: capn:CBG49_08160 or capn:CBG49_02860

44. (S)-dihydroorotate:quinone oxidoreductase, EC 1.3.5.2
   S-Dihydroorotate + Chinone <-> Orotate + Quinol  (cytosol)
   Genes: capn:CBG49_10180

45. OPRT, EC 2.4.2.10
   PPi + H+ + Orotidylic acid <-> Orotate + PRPP  (cytosol)
   Genes: capn:CBG49_09705

46. ATP:UDP phosphotransferase, EC 2.7.4.6
   ATP + UDP <-> ADP + UTP  (cytosol)
   Genes: capn:CBG49_02945

47. CTP synthase, EC 6.3.4.2
   UTP + H2O + ATP + L-Glutamine -> CTP + ADP + Phosphate + L-Glutamate + 2 H+  (cytosol)
   Genes: capn:CBG49_08415

48. ATP:CDP phosphotransferase, EC 2.7.4.6
   CDP + ATP <-> ADP + CTP  (cytosol)
   Genes: capn:CBG49_02945

49. Utp:Ammonia Ligase (Adp-Forming), EC 6.3.4.2
   ATP + NH3 + UTP -> ADP + Phosphate + CTP + 2 H+  (cytosol)
   Genes: capn:CBG49_08415

50. UTP:cytidine 5'-phosphotransferase, EC 2.7.1.48
   UTP + Cytidine <-> UDP + CMP + H+  (cytosol)
   Genes: capn:CBG49_08220

51. Atp:2'-Deoxy-5-Hydroxymethylcytidine-5'-Diphosphate Phosphotransferase, EC 2.7.4.6
   2'-Deoxy-5-hydroxymethylcytidine-5'-diphosphate + ATP <-> 2'-Deoxy-5-hydroxymethylcytidine-5'-triphosphate + ADP  (cytosol)
   Genes: capn:CBG49_02945

52. Cytidine-5'-Monophosphate Phosphohydrolase, EC 3.1.3.5, 3.1.3.91
   CMP + H2O -> Cytidine + Phosphate  (cytosol)
   Genes: ori:Q785_02475 or ibu:IB211_02953c or capn:CBG49_07465 or mdv:C5Q96_06450 or capn:CBG49_10355

53. ATP:cytidine 5'-phosphotransferase, EC 2.7.1.-, 2.7.1.213, 2.7.1.48
   ATP + Cytidine <-> ADP + CMP + H+  (cytosol)
   Genes: capn:CBG49_08220 or tlt:OCC_10494

54. GTP:cytidine 5'-phosphotransferase, EC 2.7.1.-, 2.7.1.48
   GTP + Cytidine <-> GDP + CMP + H+  (cytosol)
   Genes: capn:CBG49_08220

55. Cytidylate Kinase, EC 2.7.4.14, 2.7.4.25
   ATP + CMP + H+ <-> ADP + CDP  (cytosol)
   Genes: coc:Coch_1409

56. 5,6-Dihydrothymine:NAD+ oxidoreductase, EC 1.3.1.1
   Dihydrothymine + NAD <-> Thymine + NADH + H+  (cytosol)
   Genes: ctyk:CTK_C12580

57. Cytidine-5'-Monophosphate Phosphoribohydrolase, EC 3.2.2.10
   H2O + CMP <-> Cytosine + alpha-D-Ribose 5-phosphate  (cytosol)
   Genes: mec:Q7C_2179

58. 3-Hydroxypropionate:Nadp+ Oxidoreductase, EC 1.1.1.-, 1.1.1.298
   Hydracrylic acid + NADP <-> 3-Oxopropanoate + NADPH + H+  (cytosol)
   Genes: capn:CBG49_14990

59. 5'-Nucleotidase (Dcmp), EC 3.1.3.-, 3.1.3.5
   dCMP + H2O -> Deoxycytidine + Phosphate  (cytosol)
   Genes: ori:Q785_02475 or ibu:IB211_02953c or capn:CBG49_07465 or mdv:C5Q96_06450 or capn:CBG49_10355

60. ATP:deoxycitidine 5'-phosphotransferase, EC 2.7.1.145, 2.7.1.74
   ATP + Deoxycytidine <-> ADP + H+ + dCMP  (cytosol)
   Genes: capn:CBG49_11860 or tlt:OCC_10494

Genes: capn:CBG49_06430, capn:CBG49_11430, csq:CSCA_5162, capn:CBG49_08415, capn:CBG49_11165, capn:CBG49_09325, cspu:CGC55_08475, haxi:HAALTHF_04080n, ccyn:CGC48_07325, clk:CGC53_02265, capn:CBG49_13280, cspu:CGC55_11410, capn:CBG49_02945, ori:Q785_02475, ibu:IB211_02953c, capn:CBG49_07465, mdv:C5Q96_06450, capn:CBG49_10355, sphz:E3D81_00260, dpb:BABL1_gene_827, capn:CBG49_09680, cspu:CGC55_03835, req:REQ_25220, bug:BC1001_1598, cspu:CGC55_14105, capn:CBG49_11530, cspu:CGC55_13940, coc:Coch_1409, capn:CBG49_11860, tlt:OCC_10494, capn:CBG49_09300, capn:CBG49_13380, cspu:CGC55_10650, capn:CBG49_08835, capn:CBG49_08160, capn:CBG49_02860, capn:CBG49_12250, capn:CBG49_08220, capn:CBG49_10245, capn:CBG49_04265, ctyk:CTK_C12580, mec:Q7C_2179, capn:CBG49_09705, capn:CBG49_14990, capn:CBG49_04045, capn:CBG49_10180